Retinol metabolism in Brachypteracias leptosomus

Class: Cofactor metabolism. Proteins placed by automatic annotation (unreviewed entries).

Member: NADP-retinol dehydrogenase (EC 1.1.1.300). Genes: Rdh10 (BRALEP_R06743, A0A7L2VLT6)
  all-trans-retinol + NADP(+) = all-trans-retinal + NADPH + H(+) [RHEA:25033]
